Organism: Pseudomonas paraeruginosa. Proteins placed by automatic annotation (unreviewed entries).

Sub-pathway: L-kynurenine from L-tryptophan
Step 1 of 2: tryptophan 2,3-dioxygenase (EC 1.13.11.11). Genes: kynA (CSB93_3911, A0A2R3IY43)
  L-tryptophan + O2 = N-formyl-L-kynurenine [RHEA:24536]
Step 2 of 2: arylformamidase (EC 3.5.1.9). Genes: kynB (CSB93_4441, A0A2R3ILN7)
  N-formyl-L-kynurenine + H2O = L-kynurenine + formate + H(+) [RHEA:13009]

Pathway: L-tryptophan degradation via kynurenine pathway (amino-acid degradation) in Pseudomonas paraeruginosa.
